# Focal adhesion - Equus przewalskii (Przewalski's horse)
KEGG pathway epz04510
Organism: Equus przewalskii (Przewalski's horse) (Eukaryotes > Animals > Mammals > Perissodactyla)
Projected from a reference pathway through KEGG orthologs, so not all of it need apply to this organism.
Class: Cellular Processes > Cellular community - eukaryotes

Cell-matrix adhesions play essential roles in important biological processes including cell motility, cell proliferation, cell differentiation, regulation of gene expression and cell survival. At the cell-extracellular matrix contact points, specialized structures are formed and termed focal adhesions, where bundles of actin filaments are anchored to transmembrane receptors of the integrin family through a multi-molecular complex of junctional plaque proteins. Some of the constituents of focal adhesions participate in the structural link between membrane receptors and the actin cytoskeleton, while others are signalling molecules, including different protein kinases and phosphatases, their substrates, and various adapter proteins. Integrin signaling is dependent upon the non-receptor tyrosine kinase activities of the FAK and src proteins as well as the adaptor protein functions of FAK, src and Shc to initiate downstream signaling events. These signalling events culminate in reorganization of the actin cytoskeleton; a prerequisite for changes in cell shape and motility, and gene expression. Similar morphological alterations and modulation of gene expression are initiated by the binding of growth factors to their respective receptors, emphasizing the considerable crosstalk between adhesion- and growth factor-mediated signalling.

Interactions and regulation (reference wiring, genes placed by orthology)
* Key: -> activation, -| inhibition, => induced expression, =| repressed expression, --- binding, -+- dissociation, ..> indirect effect, -/- lost interaction, ... state change.
* VWF group (VWF, THBS1, THBS2, THBS3, THBS4, COMP, LAMC1, LAMB1, LAMA2, LAMA1, FN1, COL1A1, COL1A2, COL2A1, COL4A6, COL4A3, COL4A4, COL4A2, COL4A1, COL4A5, COL6A6, COL6A5, COL6A3, COL6A1, COL6A2, COL9A1, COL9A2, COL9A3, LAMA5, LAMA3, LAMA4, LAMB2, LAMB3, LAMB4, LAMC2, LAMC3, CHAD, RELN, SPP1, VTN, TNN, TNR, TNC, TNXB, IBSP, 103550800 [COL6A]) -> the complex of ITGB1 group (ITGB1, ITGB3, ITGB4, ITGB5, ITGB6, ITGB7, ITGB8) + ITGA2B group (ITGA2B, ITGA1, ITGA2, ITGA3, ITGA4, ITGA5, ITGA6, ITGAV, ITGA7, ITGA8, ITGA9, ITGA10, ITGA11)
* FLNA/FLNB --- the complex of ITGB1 group + ITGA2B group
* ZYX --- ACTN4/ACTN1; ACTB/ACTG1/139074315 [ACTB_G1]
* ACTN4/ACTN1 --- the complex of ITGB1 group + ITGA2B group
* VASP --- the complex of ITGB1 group + ITGA2B group; ACTB/ACTG1/139074315 [ACTB_G1]
* EMP2 --- ITGB1 group
* ITGB1 group --- CAV2/CAV3; PRKCA/PRKCB/PRKCG
* ITGB1 group -> SRC; PTK2
* CAV2/CAV3 -> FYN
* FYN -> SHC1 group (SHC1, SHC2, SHC3, SHC4) (phosphorylation)
* SHC1 group -> GRB2
* GRB2 -> SOS1/SOS2
* SOS1/SOS2 -> HRAS
* HRAS -> PIK3CD group (PIK3CD, PIK3CB, PIK3CA, PIK3R1, PIK3R3, PIK3R2); RAF1
* PIK3CD group is linked to ILK, PDPK1, AKT1/AKT3/AKT2 and VAV1/VAV3/VAV2 via Phosphatidylinositol-3,4,5-trisphosphate
* PDPK1 phosphorylates AKT1/AKT3/AKT2
* AKT1/AKT3/AKT2 -| GSK3B (phosphorylation)
* GSK3B -| CTNNB1 (phosphorylation)
* CTNNB1 => CCND1/CCND2/CCND3
* ILK --- PXN
* ILK phosphorylates AKT1/AKT3/AKT2
* PXN --- the complex of ITGB1 group + ITGA2B group; VCL; PARVG/PARVB/PARVA
* PXN ..> ACTB/ACTG1/139074315 [ACTB_G1]
* PARVG/PARVB/PARVA --- the complex of ITGB1 group + ITGA2B group; ILK; ACTB/ACTG1/139074315 [ACTB_G1]
* VCL --- ACTN4/ACTN1; TLN2/TLN1; ACTB/ACTG1/139074315 [ACTB_G1]
* TLN2/TLN1 --- the complex of ITGB1 group + ITGA2B group
* VAV1/VAV3/VAV2 -> RAC1/RAC2/RAC3
* RAC1/RAC2/RAC3 -> PAK1 group (PAK1, PAK2, PAK3, PAK4, PAK5, PAK6)
* RAC1/RAC2/RAC3 ..> MAPK8/MAPK10/MAPK9 (phosphorylation)
* RAC1/RAC2/RAC3 -> ACTB/ACTG1/139074315 [ACTB_G1] (indirect effect)
* PAK1 group phosphorylates RAF1 and MAP2K1
* PAK1 group -| MYLK3 group (MYLK3, MYLK, MYLK4, MYLK2) (phosphorylation)
* MYLK3 group -> MYL2 group (MYL2, MYL7, MYL9, MYL10, MYL11, 103559953 [MYL12], 103559954 [MYL12]) (phosphorylation)
* MYL2 group -> ACTB/ACTG1/139074315 [ACTB_G1]
* RAF1 phosphorylates MAP2K1
* RAF1 -| BAD (phosphorylation)
* MAP2K1 phosphorylates MAPK3/MAPK1
* MAP2K1 -| BAD (phosphorylation)
* MAPK3/MAPK1 phosphorylates ELK1 and BCL2
* ELK1 => CCND1/CCND2/CCND3; BIRC3/BIRC2/XIAP
* MAPK8/MAPK10/MAPK9 phosphorylates JUN
* JUN => CCND1/CCND2/CCND3
* PRKCA/PRKCB/PRKCG -> PTK2 (phosphorylation)
* PTK2 -> PIK3CD group; GRB2
* PTK2 phosphorylates SRC, RASGRF1 and BCAR1
* PTK2 -> SHC1 group; PXN (phosphorylation)
* PTK2 ..> CAPN2
* RASGRF1 -> RHOA
* RHOA -> DIAPH1; ROCK1/ROCK2; PIP5K1C/PIP5K1B/PIP5K1A
* ROCK1/ROCK2 phosphorylates MYL2 group
* ROCK1/ROCK2 -| PPP1CC group (PPP1CC, PPP1CB, PPP1CA, PPP1R12A, PPP1R12B, PPP1R12C) (phosphorylation)
* PPP1CC group -| MYL2 group (dephosphorylation)
* DIAPH1 ..> ACTB/ACTG1/139074315 [ACTB_G1]
* PIP5K1C/PIP5K1B/PIP5K1A is linked to VCL and ACTB/ACTG1/139074315 [ACTB_G1] via 1-Phosphatidyl-D-myo-inositol 4,5-bisphosphate
* SRC phosphorylates ARHGAP35/ARHGAP5
* ARHGAP35/ARHGAP5 -| RHOA
* CAPN2 -| TLN2/TLN1
* BCAR1 -> CRKL/CRK
* CRKL/CRK -> DOCK1; RAPGEF1; PXN
* RAPGEF1 -> RAP1A/RAP1B/139082425 [RAP1A]
* RAP1A/RAP1B/139082425 [RAP1A] -> MAPK8/MAPK10/MAPK9; BRAF
* BRAF phosphorylates MAP2K1
* DOCK1 -> RAC1/RAC2/RAC3
* PTEN -| PTK2 (dephosphorylation)
* PTEN -| Phosphatidylinositol-3,4,5-trisphosphate (dephosphorylation)
* Phosphatidylinositol-3,4,5-trisphosphate -> ILK; PDPK1; AKT1/AKT3/AKT2
* CDC42 -> PAK1 group
* CDC42 -> ACTB/ACTG1/139074315 [ACTB_G1]; RAC1/RAC2/RAC3 (indirect effect)
* EGF group (EGF, PDGFA, PDGFB, VEGFA, VEGFB, PGF, VEGFC, VEGFD, PDGFC, PDGFD, IGF1, HGF) -> EGFR group (EGFR, PDGFRA, ERBB2, IGF1R, PDGFRB, FLT1, FLT4, KDR, MET)
* EGFR group -> SHC1 group; PTK2; PIK3CD group
* EMP1 --- EGFR group

Genes
* COL4A6 (103540115): collagen alpha-6(IV) chain isoform X1 [K06237]
* AKT1 (103540249): AKT serine/threonine kinase 1 [K04456; EC 2.7.11.1]
* VAV1 (103540380): vav guanine nucleotide exchange factor 1 [K05730]
* MYLK3 (103540564): myosin light chain kinase 3 isoform X1 [K00907; EC 2.7.11.18]
* PXN (103540628): paxillin [K05760]
* ITGA4 (103540739): integrin alpha-4 [K06483]
* ACTN4 (103540812): alpha-actinin-4 isoform X1 [K05699]
* PARVG (103541325): gamma-parvin [K06275]
* PPP1CC (103541647): protein phosphatase 1 catalytic subunit gamma [K06269; EC 3.1.3.16]
* ELK1 (103541899): ETS domain-containing protein Elk-1 [K04375]
* BAD (103542187): BCL2 associated agonist of cell death [K02158]
* VEGFB (103542197): vascular endothelial growth factor [K16858]
* PRKCA (103542405): protein kinase C alpha type isoform X1 [K02677; EC 2.7.11.13]
* SHC2 (103542441): SHC adaptor protein 2 [K17447]
* CCND1 (103542876): G1/S-specific cyclin-D1 [K04503]
* PIP5K1C (103543283): phosphatidylinositol 4-phosphate 5-kinase type-1 gamma-like [K00889; EC 2.7.1.68]
* EGF (103543333): pro-epidermal growth factor-like [K04357]
* XIAP (103543512): X-linked inhibitor of apoptosis [K04725; EC 2.3.2.27]
* CRKL (103543614): CRK like proto-oncogene, adaptor protein [K04438]
* COL9A1 (103544032): collagen alpha-1(IX) chain isoform X1 [K08131]
* MYL2 (103544050): myosin regulatory light chain 2 [K10351]
* FLNA (103544977): filamin-A-like [K04437]
* PIP5K1B (103546289): phosphatidylinositol-4-phosphate 5-kinase type 1 beta [K00889; EC 2.7.1.68]
* THBS2 (103546470): thrombospondin 2 [K04659]
* GRB2 (103546580): growth factor receptor bound protein 2 [K04364]
* ITGB4 (103546589): integrin subunit beta 4 [K06525]
* COL2A1 (103546826): collagen type II alpha 1 chain [K19719]
* ITGB6 (103546835): integrin subunit beta 6 [K06589]
* VWF (103546989): von Willebrand factor [K03900]
* COL4A3 (103547138): collagen type IV alpha 3 chain [K06237]
* COL4A4 (103547140): collagen type IV alpha 4 chain [K06237]
* ACTN1 (103547163): alpha-actinin-1 isoform X1 [K05699]
* MYL11 (103547213): myosin regulatory light chain 11 [K12758]
* MAPK3 (103547261): mitogen-activated protein kinase 3 [K04371; EC 2.7.11.24]
* PDGFC (103547315): platelet derived growth factor [K05450]
* GSK3B (103547424): glycogen synthase kinase 3 beta [K03083; EC 2.7.11.26]
* MYLK (103547465): myosin light chain kinase [K00907; EC 2.7.11.18]
* ITGB5 (103547475): integrin subunit beta 5 [K06588]
* CRK (103547531): CRK proto-oncogene, adaptor protein [K04438]
* LAMA4 (103547537): laminin subunit alpha 4 [K06241]
* FYN (103547543): FYN proto-oncogene, Src family tyrosine kinase [K05703; EC 2.7.10.2]
* PIP5K1A (103547657): phosphatidylinositol-4-phosphate 5-kinase type 1 alpha [K00889; EC 2.7.1.68]
* RAP1A (103547802): RAP1A, member of RAS oncogene family [K04353]
* ACTB (103547895): actin, cytoplasmic 1 [K05692]
* MYLK4 (103548123): myosin light chain kinase family member 4 [K00907; EC 2.7.11.18]
* VEGFA (103548136): vascular endothelial growth factor [K05448]
* PIK3R1 (103548220): phosphoinositide-3-kinase regulatory subunit 1 [K02649]
* PGF (103548608): placenta growth factor isoform X1 [K16859]
* LAMB3 (103548659): laminin subunit beta 3 [K06244]
* PIK3CD (103549076): phosphatidylinositol-4,5-bisphosphate 3-kinase catalytic subunit delta [K00922; EC 2.7.1.153]
* PDGFRB (103549125): platelet derived growth factor receptor beta [K05089; EC 2.7.10.1]
* IGF1 (103549360): insulin like growth factor 1 [K05459]
* MAPK8 (103549414): mitogen-activated protein kinase 8 [K04440; EC 2.7.11.24]
* PPP1CB (103549472): protein phosphatase 1 catalytic subunit beta [K06269; EC 3.1.3.16]
* VCL (103549474): vinculin isoform X1 [K05700]
* CHAD (103549559): chondroadherin [K06248]
* COL1A1 (103549571): collagen type I alpha 1 chain [K06236]
* MAP2K1 (103549630): mitogen-activated protein kinase kinase 1 [K04368; EC 2.7.12.2]
* PPP1R12A (103549928): protein phosphatase 1 regulatory subunit 12A [K06270]
* VAV3 (103550104): vav guanine nucleotide exchange factor 3 [K05730]
* ERBB2 (103550160): erb-b2 receptor tyrosine kinase 2 [K05083; EC 2.7.10.1]
* PIK3CB (103550588): phosphatidylinositol 4,5-bisphosphate 3-kinase catalytic subunit beta isoform [K00922; EC 2.7.1.153]
* FLNB (103550598): filamin [K27392]
* DIAPH1 (103550692): protein diaphanous homolog 1 isoform X1 [K05740]
* BCL2 (103550767): BCL2, apoptosis regulator [K02161]
* COL6A6 (103550795): collagen alpha-6(VI) chain [K06238]
* COL6A5 (103550797): collagen type VI alpha 5 chain [K06238]
* 103550800: collagen alpha-4(VI) chain-like [K06238]
* LAMA5 (103550984): laminin subunit alpha 5 [K06240]
* ITGA3 (103551055): integrin subunit alpha 3 [K06482]
* ACTG1 (103551082): actin gamma 1 [K05692]
* RAC3 (103551104): ras-related C3 botulinum toxin substrate 3 (rho family, small GTP binding protein Rac3) [K07861]
* ITGA2B (103551206): integrin subunit alpha 2b [K06476]
* PDPK1 (103551639): 3-phosphoinositide dependent protein kinase 1 [K06276; EC 2.7.11.1]
* MYL10 (103551717): myosin regulatory light chain 10 isoform X1 [K12756]
* VEGFC (103551779): vascular endothelial growth factor [K05449]
* SHC4 (103551857): SHC adaptor protein 4 [K17449]
* PIK3R3 (103551868): phosphoinositide-3-kinase regulatory subunit 3 [K02649]
* LAMC2 (103552000): laminin subunit gamma 2 [K06246]
* LAMC1 (103552121): laminin subunit gamma 1 [K05635]
* PIK3CA (103552150): phosphatidylinositol-4,5-bisphosphate 3-kinase catalytic subunit alpha [K00922; EC 2.7.1.153]
* TNN (103552178): tenascin N [K06252]
* TNR (103552228): tenascin R [K06252]
* PDGFRA (103552305): platelet derived growth factor receptor alpha [K04363; EC 2.7.10.1]
* LAMB4 (103552450): laminin subunit beta-4-like [K06245]
* SHC3 (103552516): SHC adaptor protein 3 [K17448]
* TLN2 (103552581): talin 2 [K06271]
* BIRC3 (103552625): baculoviral IAP repeat containing 3 [K16060]
* BIRC2 (103552627): baculoviral IAP repeat containing 2 [K16060]
* EMP1 (103552742): epithelial membrane protein 1 [K26255]
* ROCK1 (103552805): Rho associated coiled-coil containing protein kinase 1 [K04514; EC 2.7.11.39]
* THBS3 (103552847): thrombospondin 3 [K04659]
* SHC1 (103552865): SHC adaptor protein 1 [K06279]
* CTNNB1 (103552888): catenin beta 1 [K02105]
* LAMA2 (103552993): laminin subunit alpha 2 [K05637]
* BCAR1 (103553038): BCAR1, Cas family scaffolding protein [K05726]
* SOS1 (103553088): SOS Ras/Rac guanine nucleotide exchange factor 1 [K03099]
* ITGA6 (103553123): integrin subunit alpha 6 [K06485]
* SPP1 (103553211): secreted phosphoprotein 1 [K06250]
* LAMB2 (103553398): laminin subunit beta 2 [K06243]
* RHOA (103553409): ras homolog family member [K04513]
* ILK (103553532): scaffold protein ILK isoform X1 [K06272; EC 2.7.11.1]
* COL9A2 (103553566): collagen type IX alpha 2 chain [K08131]
* COL1A2 (103553631): collagen type I alpha 2 chain [K06236]
* RAPGEF1 (103553650): Rap guanine nucleotide exchange factor 1 [K06277]
* PAK1 (103553799): p21 (RAC1) activated kinase 1 [K04409; EC 2.7.11.1]
* ITGA9 (103553903): integrin subunit alpha 9 [K06585]
* MAPK10 (103553980): mitogen-activated protein kinase 10 [K04440; EC 2.7.11.24]
* RAF1 (103554541): Raf-1 proto-oncogene, serine/threonine kinase [K04366; EC 2.7.11.1]
* DOCK1 (103554805): dedicator of cytokinesis protein 1 isoform X1 [K13708]
* ITGA11 (103554819): integrin subunit alpha 11 [K06587]
* MYL7 (103554942): myosin regulatory light chain 2, atrial isoform isoform X2 [K12754]
* KDR (103554974): kinase insert domain receptor [K05098; EC 2.7.10.1]
* BRAF (103555338): B-Raf proto-oncogene, serine/threonine kinase [K04365; EC 2.7.11.1]
* AKT3 (103555421): AKT serine/threonine kinase 3 [K04456; EC 2.7.11.1]
* RAC1 (103555780): ras-related C3 botulinum toxin substrate 1 isoform X1 [K04392]
* VTN (103555940): vitronectin [K06251]
* PDGFA (103555992): platelet derived growth factor subunit [K04359]
* SOS2 (103556123): SOS Ras/Rho guanine nucleotide exchange factor 2 [K03099]
* PRKCG (103556196): protein kinase [K19663; EC 2.7.11.13]
* ITGA10 (103556229): integrin subunit alpha 10 [K06586]
* COL4A2 (103556641): collagen type IV alpha 2 chain [K06237]
* COL4A1 (103556643): collagen type IV alpha 1 chain [K06237]
* THBS4 (103556665): thrombospondin 4 [K04659]
* THBS1 (103556716): thrombospondin 1 [K16857]
* COL9A3 (103556870): collagen type IX alpha 3 chain [K08131]
* ROCK2 (103557393): Rho associated coiled-coil containing protein kinase 2 [K17388; EC 2.7.11.39]
* COL6A3 (103557612): collagen type VI alpha 3 chain [K06238]
* MYL9 (103557622): myosin light chain 9 [K12755]
* ITGAV (103557856): integrin subunit alpha V [K06487]
* PARVB (103557939): beta-parvin isoform X1 [K06275]
* ITGA1 (103558069): integrin subunit alpha 1 [K06480]
* ITGA2 (103558080): integrin subunit alpha 2 [K06481]
* PRKCB (103558165): protein kinase [K19662; EC 2.7.11.13]
* COL6A1 (103558411): collagen type VI alpha 1 chain [K06238]
* COL6A2 (103558413): collagen type VI alpha 2 chain [K06238]
* CDC42 (103558482): cell division cycle 42 [K04393]
* RAP1B (103558687): RAP1B, member of RAS oncogene family [K07836]
* ARHGAP5 (103558689): rho GTPase-activating protein 5 isoform X1 [K13709]
* PDGFD (103558709): platelet derived growth factor [K05450]
* RASGRF1 (103559016): Ras protein specific guanine nucleotide releasing factor 1 [K04349]
* CAV3 (103559029): caveolin-3 [K12959]
* MYLK2 (103559162): myosin light chain kinase 2 [K00907; EC 2.7.11.18]
* COL4A5 (103559208): collagen type IV alpha 5 chain [K06237]
* ITGB7 (103559421): integrin subunit beta 7 [K06590]
* IGF1R (103559577): insulin like growth factor 1 receptor [K05087; EC 2.7.10.1]
* ITGA8 (103559616): integrin alpha-8 [K06584]
* PAK5 (103559731): p21 (RAC1) activated kinase 5 [K05736; EC 2.7.11.1]
* ITGB8 (103559760): integrin subunit beta 8 [K06591]
* PAK2 (103559943): p21 (RAC1) activated kinase 2 [K04410; EC 2.7.11.1]
* 103559953: myosin regulatory light chain 12B [K12757]
* 103559954: myosin regulatory light polypeptide 9 [K12757]
* EGFR (103560128): epidermal growth factor receptor [K04361; EC 2.7.10.1]
* PPP1CA (103560150): protein phosphatase 1 catalytic subunit alpha [K06269; EC 3.1.3.16]
* ITGA7 (103560209): integrin subunit alpha 7 [K06583]
* TLN1 (103560301): talin 1 [K06271]
* AKT2 (103560497): AKT serine/threonine kinase 2 [K04456; EC 2.7.11.1]
* ARHGAP35 (103560716): rho GTPase-activating protein 35 [K05732]
* ITGB3 (103560746): integrin subunit beta 3 [K06493]
* SRC (103560907): SRC proto-oncogene, non-receptor tyrosine kinase [K05704; EC 2.7.10.2]
* LAMC3 (103561038): laminin subunit gamma 3 [K06247]
* CAV2 (103561371): caveolin-2 [K12958]
* PTEN (103561454): phosphatase and tensin homolog [K01110; EC 3.1.3.16, 3.1.3.48, 3.1.3.67]
* PIK3R2 (103561550): phosphoinositide-3-kinase regulatory subunit 2 [K02649]
* PAK6 (103561631): p21 (RAC1) activated kinase 6 [K05735; EC 2.7.11.1]
* TNC (103561782): tenascin [K06252]
* PTK2 (103561848): protein tyrosine kinase 2 [K05725; EC 2.7.10.2]
* FLT1 (103561902): fms related tyrosine kinase 1 [K05096; EC 2.7.10.1]
* PPP1R12B (103561986): protein phosphatase 1 regulatory subunit 12B isoform X1 [K12329]
* MET (103562070): MET proto-oncogene, receptor tyrosine kinase [K05099; EC 2.7.10.1]
* MAPK1 (103562408): mitogen-activated protein kinase 1 [K04371; EC 2.7.11.24]
* ZYX (103562812): zyxin [K06273]
* PPP1R12C (103562875): protein phosphatase 1 regulatory subunit 12C isoform X4 [K17457]
* FN1 (103563053): fibronectin 1 [K05717]
* EMP2 (103563119): epithelial membrane protein 2 [K26256]
* HGF (103563173): hepatocyte growth factor [K05460]
* ITGA5 (103563237): integrin subunit alpha 5 [K06484]
* TNXB (103563303): tenascin XB [K06252]
* CCND3 (103563494): cyclin D3 [K10152]
* CAPN2 (103563904): calpain 2 [K03853; EC 3.4.22.53]
* VAV2 (103564042): vav guanine nucleotide exchange factor 2 [K05730]
* RAC2 (103564464): ras-related C3 botulinum toxin substrate 2 (rho family, small GTP binding protein Rac2) [K07860]
* VEGFD (103564509): vascular endothelial growth factor [K05449]
* LAMA1 (103564595): laminin subunit alpha 1 [K05637]
* COMP (103565076): cartilage oligomeric matrix protein [K04659]
* IBSP (103565307): integrin binding sialoprotein [K06253]
* ITGB1 (103565316): integrin subunit beta 1 [K05719]
* PDGFB (103565679): platelet derived growth factor subunit [K17386]
* PAK4 (103566036): p21 (RAC1) activated kinase 4 [K05734; EC 2.7.11.1]
* PARVA (103566066): alpha-parvin isoform X1 [K06275]
* LAMA3 (103566148): laminin subunit alpha 3 [K06240]
* FLT4 (103566205): fms related tyrosine kinase 4 [K05097; EC 2.7.10.1]
* PAK3 (103566208): p21 (RAC1) activated kinase 3 [K05733; EC 2.7.11.1]
* VASP (103566352): vasodilator-stimulated phosphoprotein [K06274]
* RELN (103566810): reelin [K06249; EC 3.4.21.-]
* HRAS (103567332): HRas proto-oncogene, GTPase [K02833]
* MAPK9 (103567629): mitogen-activated protein kinase 9 [K04440; EC 2.7.11.24]
* CCND2 (103567717): cyclin D2 [K10151]
* LAMB1 (103567994): laminin subunit beta 1 [K05636]
* 139074315: LOW QUALITY PROTEIN: actin, cytoplasmic 2-like [K05692]
* JUN (139081876): transcription factor Jun [K04448]
* 139082425: Ras-related protein Rap-1A [K04353]

Compounds on the reference map, across all species
1-Phosphatidyl-D-myo-inositol 4,5-bisphosphate; Phosphatidylinositol-3,4,5-trisphosphate

Related pathways
* MAPK signaling pathway; Cytokine-cytokine receptor interaction; Phosphatidylinositol signaling system; Cell cycle; PI3K-Akt signaling pathway; Wnt signaling pathway; ECM-receptor interaction; Regulation of actin cytoskeleton
